AGORA2 Comamonas terrigena FDAARGOS 394 pRIID 98: Transport, periplasmatic (part 1 of 2)
Organism: Comamonas terrigena FDAARGOS 394 pRIID 98
262 reactions.

1. meso-2,6-Diaminoheptanedioate diffusion extracellular to periplasm
   meso-2,6-Diaminoheptanedioate [extracellular space] <-> meso-2,6-Diaminoheptanedioate [periplasm]

2. meso-2,6-Diaminoheptanedioate transport via proton symport, reversible, periplasmatic
   meso-2,6-Diaminoheptanedioate [periplasm] + H+ [periplasm] <-> meso-2,6-Diaminoheptanedioate [cytosol] + H+ [cytosol]

3. 2-Hydroxyphenylacetate diffusion extracellular to periplasm
   2-Hydroxyphenylacetate [extracellular space] <-> 2-Hydroxyphenylacetate [periplasm]

4. 2-Hydroxyphenylacetate transport in via proton symport reversible, periplasmatic
   2-Hydroxyphenylacetate [periplasm] + H+ [periplasm] <-> 2-Hydroxyphenylacetate [cytosol] + H+ [cytosol]

5. N-acetyl-D-glucosamine diffusion extracellular to periplasm
   N-acetyl-D-glucosamine [extracellular space] <-> N-acetyl-D-glucosamine [periplasm]

6. N-Acetyl-D-glucosamine transport via PEP:Pyr PTS, periplasmatic
   N-acetyl-D-glucosamine [periplasm] + Phosphoenolpyruvate [cytosol] -> N-acetyl-D-glucosamine 6-phosphate(2-) [cytosol] + Pyruvate [cytosol]

7. acetate diffusion extracellular to periplasm
   Acetate [extracellular space] <-> Acetate [periplasm]

8. acetate transporter, periplasmatic
   Acetate [periplasm] <-> Acetate [cytosol]

9. Adenosylcobalamin diffusion extracellular to periplasm
   Adenosylcobalamin [extracellular space] <-> Adenosylcobalamin [periplasm]

10. Adenosylcobalamin transport via ABC system, periplasmatic
   Adenosylcobalamin [periplasm] + ATP [cytosol] + H2O [cytosol] -> Adenosylcobalamin [cytosol] + ADP [cytosol] + H+ [cytosol] + phosphate [cytosol]

11. L-alanyl-L-aspartate diffusion extracellular to periplasm
   L-alanyl-L-aspartate [extracellular space] <-> L-alanyl-L-aspartate [periplasm]

12. L-alanyl-L-aspartate transport via ABC system, periplasmatic
   L-alanyl-L-aspartate [periplasm] + ATP [cytosol] + H2O [cytosol] -> ADP [cytosol] + L-alanyl-L-aspartate [cytosol] + H+ [cytosol] + phosphate [cytosol]

13. L-alanyl-L-glutamine diffusion extracellular to periplasm
   L-alanyl-L-glutamine [extracellular space] <-> L-alanyl-L-glutamine [periplasm]

14. L-alanyl-L-glutamine transport via ABC system, periplasmatic
   L-alanyl-L-glutamine [periplasm] + ATP [cytosol] + H2O [cytosol] -> ADP [cytosol] + L-alanyl-L-glutamine [cytosol] + H+ [cytosol] + phosphate [cytosol]

15. L-alanyl-L-glutamate diffusion extracellular to periplasm
   L-alanyl-L-glutamate [extracellular space] <-> L-alanyl-L-glutamate [periplasm]

16. L-alanyl-L-glutamate transport via ABC system, periplasmatic
   L-alanyl-L-glutamate [periplasm] + ATP [cytosol] + H2O [cytosol] -> ADP [cytosol] + L-alanyl-L-glutamate [cytosol] + H+ [cytosol] + phosphate [cytosol]

17. L-alanylglycine diffusion extracellular to periplasm
   L-alanylglycine [extracellular space] <-> L-alanylglycine [periplasm]

18. L-alanylglycine transport via ABC system, periplasmatic
   L-alanylglycine [periplasm] + ATP [cytosol] + H2O [cytosol] -> ADP [cytosol] + L-alanylglycine [cytosol] + H+ [cytosol] + phosphate [cytosol]

19. L-alanyl-L-histidine diffusion extracellular to periplasm
   L-alanyl-L-histidine [extracellular space] <-> L-alanyl-L-histidine [periplasm]

20. L-alanyl-L-histidine transport via ABC system, periplasmatic
   L-alanyl-L-histidine [periplasm] + ATP [cytosol] + H2O [cytosol] -> ADP [cytosol] + L-alanyl-L-histidine [cytosol] + H+ [cytosol] + phosphate [cytosol]

21. L-alanyl-L-leucine diffusion extracellular to periplasm
   L-alanyl-L-leucine [extracellular space] <-> L-alanyl-L-leucine [periplasm]

22. L-alanyl-L-leucine transport via ABC system, periplasmatic
   L-alanyl-L-leucine [periplasm] + ATP [cytosol] + H2O [cytosol] -> ADP [cytosol] + L-alanyl-L-leucine [cytosol] + H+ [cytosol] + phosphate [cytosol]

23. L-alanyl-L-threonine diffusion extracellular to periplasm
   L-alanyl-L-threonine [extracellular space] <-> L-alanyl-L-threonine [periplasm]

24. L-alanyl-L-threonine transport via ABC system, periplasmatic
   L-alanyl-L-threonine [periplasm] + ATP [cytosol] + H2O [cytosol] -> ADP [cytosol] + L-alanyl-L-threonine [cytosol] + H+ [cytosol] + phosphate [cytosol]

25. D-alanine diffusion extracellular to periplasm
   D-alanine [extracellular space] <-> D-alanine [periplasm]

26. D-Alanine Transport via Proton Symport, periplasmatic
   D-alanine [periplasm] + H+ [periplasm] <-> D-alanine [cytosol] + H+ [cytosol]

27. L-alanine diffusion extracellular to periplasm
   L-alanine [extracellular space] <-> L-alanine [periplasm]

28. L-Alanine Reversible Transport via Proton Symport, periplasmatic
   L-alanine [periplasm] + H+ [periplasm] <-> L-alanine [cytosol] + H+ [cytosol]

29. Allantoin diffusion extracellular to periplasm
   Allantoin [extracellular space] <-> Allantoin [periplasm]

30. Allatoin transport in via proton symport, periplasmatic
   Allantoin [periplasm] + H+ [periplasm] <-> Allantoin [cytosol] + H+ [cytosol]

31. L-arabinose diffusion extracellular to periplasm
   L-arabinose [extracellular space] <-> L-arabinose [periplasm]

32. L-arabinose transport via ABC system, periplasmatic, EC 3.6.3.17
   L-arabinose [periplasm] + ATP [cytosol] + H2O [cytosol] -> ADP [cytosol] + L-arabinose [cytosol] + H+ [cytosol] + phosphate [cytosol]

33. Arbutin diffusion extracellular to periplasm
   Arbutin [extracellular space] <-> Arbutin [periplasm]

34. arbutin transport via PEP:Pyr PTS, periplasmatic
   Arbutin [periplasm] + Phosphoenolpyruvate [cytosol] -> Arbutin 6-phosphate [cytosol] + Pyruvate [cytosol]

35. L-asparagine diffusion extracellular to periplasm
   L-asparagine [extracellular space] <-> L-asparagine [periplasm]

36. L-asparagine reversible transport via proton symport, periplasmatic
   L-asparagine [periplasm] + H+ [periplasm] <-> L-asparagine [cytosol] + H+ [cytosol]

37. arsenite diffusion extracellular to periplasm
   arsenite [extracellular space] <-> arsenite [periplasm]

38. arsenite transport via diffusion, periplasmatic
   arsenite [periplasm] <-> arsenite [cytosol]

39. arsenate diffusion extracellular to periplasm
   arsenate [extracellular space] <-> arsenate [periplasm]

40. Arsenate transport via permease, periplasmatic
   arsenate [periplasm] <-> arsenate [cytosol]

41. L-aspartate diffusion extracellular to periplasm
   L-aspartate [extracellular space] <-> L-aspartate [periplasm]

42. L-aspartate transport via ABC system, periplasmatic, EC 3.6.3.21
   L-aspartate [periplasm] + ATP [cytosol] + H2O [cytosol] -> ADP [cytosol] + L-aspartate [cytosol] + H+ [cytosol] + phosphate [cytosol]

43. (R)-3-hydroxybutyrate diffusion extracellular to periplasm
   (R)-3-hydroxybutyrate [extracellular space] <-> (R)-3-hydroxybutyrate [periplasm]

44. Transport of (R)-3-hydroxybutanoate [extraorganism-cytosol](passive), periplasmatic
   (R)-3-hydroxybutyrate [periplasm] <-> (R)-3-hydroxybutyrate [cytosol]

45. butanesulfonate diffusion extracellular to periplasm
   butanesulfonate [extracellular space] <-> butanesulfonate [periplasm]

46. butanesulfonate transport via ABC system, periplasmatic
   ATP [cytosol] + butanesulfonate [periplasm] + H2O [cytosol] -> ADP [cytosol] + butanesulfonate [cytosol] + H+ [cytosol] + phosphate [cytosol]

47. calcium(2+) diffusion extracellular to periplasm, EC 3.6.3.8
   calcium(2+) [extracellular space] <-> calcium(2+) [periplasm]

48. Calcium transport via proton antiport, irreversible, periplasmatic
   calcium(2+) [periplasm] + H+ [cytosol] -> calcium(2+) [cytosol] + H+ [periplasm]

49. Cob(I)alamin diffusion extracellular to periplasm
   Cob(I)alamin [extracellular space] <-> Cob(I)alamin [periplasm]

50. Cob(1)alamin transport via ABC system, periplasmatic, EC 3.6.3.33
   ATP [cytosol] + Cob(I)alamin [periplasm] + H2O [cytosol] -> ADP [cytosol] + Cob(I)alamin [cytosol] + H+ [cytosol] + phosphate [cytosol]

51. Cob(II)alamin diffusion extracellular to periplasm
   Cob(II)alamin [extracellular space] <-> Cob(II)alamin [periplasm]

52. Cob(II)alamin transport via ABC system, periplasmatic
   ATP [cytosol] + Cob(II)alamin [periplasm] + H2O [cytosol] -> ADP [cytosol] + Cob(II)alamin [cytosol] + H+ [cytosol] + phosphate [cytosol]

53. cadmium transport out via ABC system, periplasmatic
   ATP [cytosol] + Cadmium [cytosol] + H2O [cytosol] -> ADP [cytosol] + Cadmium [periplasm] + H+ [cytosol] + phosphate [cytosol]

54. cadmium transport out via antiport, reversible, periplasmatic
   Cadmium [cytosol] + H+ [periplasm] + potassium [periplasm] <-> Cadmium [periplasm] + H+ [cytosol] + potassium [cytosol]

55. Cadmium diffusion extracellular to periplasm
   Cadmium [extracellular space] <-> Cadmium [periplasm]

56. potassium transport via uniport reversible (facilitated diffusion), periplasmatic
   potassium [periplasm] <-> potassium [cytosol]

57. potassium proton antiporter irreversible, periplasmatic
   H+ [periplasm] + potassium [cytosol] -> H+ [cytosol] + potassium [periplasm]

58. potassium diffusion extracellular to periplasm
   potassium [extracellular space] <-> potassium [periplasm]

59. ZN2t4, periplasmatic
   H+ [periplasm] + potassium [periplasm] + Zinc [cytosol] <-> H+ [cytosol] + potassium [cytosol] + Zinc [periplasm]

60. Zinc diffusion extracellular to periplasm
   Zinc [extracellular space] <-> Zinc [periplasm]

61. L-cysteinylglycine diffusion extracellular to periplasm
   L-cysteinylglycine [extracellular space] <-> L-cysteinylglycine [periplasm]

62. L-cysteinylglycine transport via ABC system, periplasmatic
   ATP [cytosol] + L-cysteinylglycine [periplasm] + H2O [cytosol] -> ADP [cytosol] + L-cysteinylglycine [cytosol] + H+ [cytosol] + phosphate [cytosol]

63. Citrate diffusion extracellular to periplasm
   Citrate [extracellular space] <-> Citrate [periplasm]

64. iron (III) dicitrate transport via ABC system, periplasmatic
   ATP [cytosol] + 2 Citrate [periplasm] + Fe3+ [periplasm] + H2O [cytosol] -> ADP [cytosol] + 2 Citrate [cytosol] + Fe3+ [cytosol] + H+ [cytosol] + phosphate [cytosol]

65. Chloride diffusion extracellular to periplasm
   Chloride [extracellular space] <-> Chloride [periplasm]

66. Major Facilitator(MFS) TCDB:2.A.1.14.6, periplasmatic
   Chloride [periplasm] <-> Chloride [cytosol]

67. carbon dioxide diffusion extracellular to periplasm
   CO2 [extracellular space] <-> CO2 [periplasm]

68. CO2 Transporter via Diffusion, periplasmatic
   CO2 [periplasm] <-> CO2 [cytosol]

69. Co2+ diffusion extracellular to periplasm
   Co2+ [extracellular space] <-> Co2+ [periplasm]

70. cobalt transport in/out via permease (no H+), periplasmatic
   Co2+ [cytosol] <-> Co2+ [periplasm]

71. cytosine diffusion extracellular to periplasm
   cytosine [extracellular space] <-> cytosine [periplasm]

72. cytosine transport in via proton symport, periplasmatic
   cytosine [periplasm] + H+ [periplasm] -> cytosine [cytosol] + H+ [cytosol]

73. Cu2+ diffusion extracellular to periplasm
   Cu2+ [extracellular space] <-> Cu2+ [periplasm]

74. Copper transport via ABC system, periplasmatic
   ATP [cytosol] + Cu2+ [periplasm] + H2O [cytosol] -> ADP [cytosol] + Cu2+ [cytosol] + H+ [cytosol] + phosphate [cytosol]

75. Copper export via ATPase, periplasmatic
   ATP [cytosol] + Cu2+ [cytosol] + H2O [cytosol] -> ADP [cytosol] + Cu2+ [periplasm] + H+ [cytosol] + phosphate [cytosol]

76. Cyanate diffusion extracellular to periplasm
   Cyanate [extracellular space] <-> Cyanate [periplasm]

77. Cyanate transport via proton symport, periplasmatic
   Cyanate [periplasm] + H+ [periplasm] -> Cyanate [cytosol] + H+ [cytosol]

78. laurate diffusion extracellular to periplasm
   laurate [extracellular space] <-> laurate [periplasm]

79. Fatty acid (dodecanoate) transport via facilitated irreversible diffusion, periplasmatic
   laurate [periplasm] <-> laurate [cytosol]

80. ethanesulfonate diffusion extracellular to periplasm
   ethanesulfonate [extracellular space] <-> ethanesulfonate [periplasm]

81. ethanesulfonate transport via ABC system, periplasmatic
   ATP [cytosol] + ethanesulfonate [periplasm] + H2O [cytosol] -> ADP [cytosol] + ethanesulfonate [cytosol] + H+ [cytosol] + phosphate [cytosol]

82. Fe2+ diffusion extracellular to periplasm
   Fe2+ [extracellular space] <-> Fe2+ [periplasm]

83. iron (II) transport via ABC system, periplasmatic
   ATP [cytosol] + Fe2+ [periplasm] + H2O [cytosol] -> ADP [cytosol] + Fe2+ [cytosol] + H+ [cytosol] + phosphate [cytosol]

84. Fe3+ diffusion extracellular to periplasm
   Fe3+ [extracellular space] <-> Fe3+ [periplasm]

85. iron (III) transport via ABC system, periplasmatic, EC 3.6.3.30
   ATP [cytosol] + Fe3+ [periplasm] + H2O [cytosol] -> ADP [cytosol] + Fe3+ [cytosol] + H+ [cytosol] + phosphate [cytosol]

86. Ferrichrome diffusion extracellular to periplasm
   Ferrichrome [extracellular space] <-> Ferrichrome [periplasm]

87. Ferrichrome transport via ABC module, periplasmatic, EC 3.6.3.34
   ATP [cytosol] + Ferrichrome [periplasm] + H2O [cytosol] -> ADP [cytosol] + Ferrichrome [cytosol] + H+ [cytosol] + phosphate [cytosol]

88. Folate diffusion extracellular to periplasm
   Folate [extracellular space] <-> Folate [periplasm]

89. FOLt, periplasmatic
   Folate [periplasm] + H+ [periplasm] <-> Folate [cytosol] + H+ [cytosol]

90. D-Fructose diffusion extracellular to periplasm
   D-Fructose [extracellular space] <-> D-Fructose [periplasm]

91. D-fructose transport via PEP:Pyr PTS, periplasmatic
   D-Fructose [periplasm] + Phosphoenolpyruvate [cytosol] -> D-Fructose 1-phosphate [cytosol] + Pyruvate [cytosol]

92. Fumarate diffusion extracellular to periplasm
   Fumarate [extracellular space] <-> Fumarate [periplasm]

93. fumarate reversible transport via symport, periplasmatic
   Fumarate [periplasm] + H+ [periplasm] <-> Fumarate [cytosol] + H+ [cytosol]

94. galactitol diffusion extracellular to periplasm
   galactitol [extracellular space] <-> galactitol [periplasm]

95. Galactitol transport via PEP:Pyr PTS, periplasmatic
   galactitol [periplasm] + Phosphoenolpyruvate [cytosol] -> Galactitol 1-phosphate [cytosol] + Pyruvate [cytosol]

96. D-Glucosamine diffusion extracellular to periplasm
   D-Glucosamine [extracellular space] <-> D-Glucosamine [periplasm]

97. D-glucosamine transport via PEP:Pyr PTS, periplasmatic
   D-Glucosamine [periplasm] + Phosphoenolpyruvate [cytosol] -> D-Glucosamine 6-phosphate [cytosol] + Pyruvate [cytosol]

98. D-gluconate diffusion extracellular to periplasm
   D-gluconate [extracellular space] <-> D-gluconate [periplasm]

99. D-glucose diffusion extracellular to periplasm
   D-glucose [extracellular space] <-> D-glucose [periplasm]

100. D-glucose transport via ABC system, periplasmatic, EC 3.6.3.17
   ATP [cytosol] + D-glucose [periplasm] + H2O [cytosol] -> ADP [cytosol] + D-glucose [cytosol] + H+ [cytosol] + phosphate [cytosol]

101. D-glucose transport via PEP:Pyr PTS, periplasmatic
   D-glucose [periplasm] + Phosphoenolpyruvate [cytosol] -> D-Glucose 6-phosphate [cytosol] + Pyruvate [cytosol]

102. L-glutamine diffusion extracellular to periplasm
   L-glutamine [extracellular space] <-> L-glutamine [periplasm]

103. L-glutamine transport via ABC system, periplasmatic, EC 3.6.3.21
   ATP [cytosol] + L-glutamine [periplasm] + H2O [cytosol] -> ADP [cytosol] + L-glutamine [cytosol] + H+ [cytosol] + phosphate [cytosol]

104. L-glutamate diffusion extracellular to periplasm
   L-glutamate [extracellular space] <-> L-glutamate [periplasm]

105. L-glutamate transport via ABC system, periplasmatic, EC 3.6.3.21
   ATP [cytosol] + L-glutamate [periplasm] + H2O [cytosol] -> ADP [cytosol] + L-glutamate [cytosol] + H+ [cytosol] + phosphate [cytosol]

106. Na+/glutamate symport (reversible), periplasmatic
   L-glutamate [periplasm] + Sodium [periplasm] <-> L-glutamate [cytosol] + Sodium [cytosol]

107. Glycyl-L-asparagine diffusion extracellular to periplasm
   Glycyl-L-asparagine [extracellular space] <-> Glycyl-L-asparagine [periplasm]

108. Glycyl-L-asparagine transport via ABC system, periplasmatic
   ATP [cytosol] + Glycyl-L-asparagine [periplasm] + H2O [cytosol] -> ADP [cytosol] + Glycyl-L-asparagine [cytosol] + H+ [cytosol] + phosphate [cytosol]

109. Glycyl-L-aspartate diffusion extracellular to periplasm
   Glycyl-L-aspartate [extracellular space] <-> Glycyl-L-aspartate [periplasm]

110. Glycyl-L-aspartate transport via ABC system, periplasmatic
   ATP [cytosol] + Glycyl-L-aspartate [periplasm] + H2O [cytosol] -> ADP [cytosol] + Glycyl-L-aspartate [cytosol] + H+ [cytosol] + phosphate [cytosol]

111. glycine betaine diffusion extracellular to periplasm
   glycine betaine [extracellular space] <-> glycine betaine [periplasm]

112. Glycine betaine transport via ABC system, periplasmatic
   ATP [cytosol] + glycine betaine [periplasm] + H2O [cytosol] -> ADP [cytosol] + glycine betaine [cytosol] + H+ [cytosol] + phosphate [cytosol]

113. Glycerol 3-phosphate diffusion extracellular to periplasm
   Glycerol 3-phosphate [extracellular space] <-> Glycerol 3-phosphate [periplasm]

114. sn-Glycerol 3-phosphate transport via ABC system, periplasmatic, EC 3.6.3.20
   ATP [cytosol] + Glycerol 3-phosphate [periplasm] + H2O [cytosol] -> ADP [cytosol] + Glycerol 3-phosphate [cytosol] + H+ [cytosol] + phosphate [cytosol]

115. Gly-Cys diffusion extracellular to periplasm
   Gly-Cys [extracellular space] <-> Gly-Cys [periplasm]

116. Gly-Cys ABC transporter, periplasmatic
   ATP [cytosol] + Gly-Cys [periplasm] + H2O [cytosol] -> ADP [cytosol] + Gly-Cys [cytosol] + H+ [cytosol] + phosphate [cytosol]

117. Glycyl-L-glutamine diffusion extracellular to periplasm
   Glycyl-L-glutamine [extracellular space] <-> Glycyl-L-glutamine [periplasm]

118. Glycyl-L-glutamine transport via ABC system, periplasmatic
   ATP [cytosol] + Glycyl-L-glutamine [periplasm] + H2O [cytosol] -> ADP [cytosol] + Glycyl-L-glutamine [cytosol] + H+ [cytosol] + phosphate [cytosol]

119. Glycyl-L-glutamate diffusion extracellular to periplasm
   Glycyl-L-glutamate [extracellular space] <-> Glycyl-L-glutamate [periplasm]

120. Glycyl-L-glutamate transport via ABC system, periplasmatic
   ATP [cytosol] + Glycyl-L-glutamate [periplasm] + H2O [cytosol] -> ADP [cytosol] + Glycyl-L-glutamate [cytosol] + H+ [cytosol] + phosphate [cytosol]

121. Glycylleucine diffusion extracellular to periplasm
   Glycylleucine [extracellular space] <-> Glycylleucine [periplasm]

122. Transport of Glycylleucine by the Apical Pept1 Amino Acid Transporters, periplasmatic
   Glycylleucine [periplasm] + H+ [periplasm] -> Glycylleucine [cytosol] + H+ [cytosol]

123. Glycyl-L-methionine diffusion extracellular to periplasm
   Glycyl-L-methionine [extracellular space] <-> Glycyl-L-methionine [periplasm]

124. Glycyl-L-methionine transport via ABC system, periplasmatic
   ATP [cytosol] + Glycyl-L-methionine [periplasm] + H2O [cytosol] -> ADP [cytosol] + Glycyl-L-methionine [cytosol] + H+ [cytosol] + phosphate [cytosol]

125. Glycylphenylalanine diffusion extracellular to periplasm
   Glycylphenylalanine [extracellular space] <-> Glycylphenylalanine [periplasm]

126. Glycyl-L-phenylalanine transport via ABC system, periplasmatic
   ATP [cytosol] + Glycylphenylalanine [periplasm] + H2O [cytosol] -> ADP [cytosol] + Glycylphenylalanine [cytosol] + H+ [cytosol] + phosphate [cytosol]

127. Glycylproline diffusion extracellular to periplasm
   Glycylproline [extracellular space] <-> Glycylproline [periplasm]

128. Glycyl-L-proline transport via ABC system, periplasmatic
   ATP [cytosol] + Glycylproline [periplasm] + H2O [cytosol] -> ADP [cytosol] + Glycylproline [cytosol] + H+ [cytosol] + phosphate [cytosol]